# RNA processing > RNA splicing > U2-type-intron-specific major spliceosome > U5 small nuclear ribonucleoprotein particle (snRNP)

Organism: Chondrus crispus
Source: MapMan bin assignment (Mercator4 X4, Ensembl Plants 39)

RNA processing > RNA splicing > U2-type-intron-specific major spliceosome > U5 small nuclear ribonucleoprotein particle (snRNP) > U5-15kDa/YLS8 snRNP component (1):
CHC_T00010027001

RNA processing > RNA splicing > U2-type-intron-specific major spliceosome > U5 small nuclear ribonucleoprotein particle (snRNP) > SNU114/U5-116kDa snRNP component (1):
CHC_T00009253001

RNA processing > RNA splicing > U2-type-intron-specific major spliceosome > U5 small nuclear ribonucleoprotein particle (snRNP) > PRPF8/SUS2 protein component (1):
CHC_T00010256001

RNA processing > RNA splicing > U2-type-intron-specific major spliceosome > U5 small nuclear ribonucleoprotein particle (snRNP) > PRPF6/PRP1/STA1 protein component (1):
- CHC_T00010288001 (similar to PRP6 pre-mRNA splicing factor 6 homolog)

Identifier: 16.4.1.4
Parent bin: RNA processing > RNA splicing > U2-type-intron-specific major spliceosome
Child terms with annotated genes: RNA processing > RNA splicing > U2-type-intron-specific major spliceosome > U5 small nuclear ribonucleoprotein particle (snRNP) > U5-15kDa/YLS8 snRNP component (1); RNA processing > RNA splicing > U2-type-intron-specific major spliceosome > U5 small nuclear ribonucleoprotein particle (snRNP) > SNU114/U5-116kDa snRNP component (1); RNA processing > RNA splicing > U2-type-intron-specific major spliceosome > U5 small nuclear ribonucleoprotein particle (snRNP) > PRPF8/SUS2 protein component (1); RNA processing > RNA splicing > U2-type-intron-specific major spliceosome > U5 small nuclear ribonucleoprotein particle (snRNP) > PRPF6/PRP1/STA1 protein component (1)
